Hexose metabolism in Pelagirhabdus alkalitolerans

Class: Carbohydrate metabolism. Proteins placed by automatic annotation (unreviewed entries).

Member: aldose 1-epimerase (EC 5.1.3.3). Genes: SAMN05421734_101178 (A0A1G6GK92)
  alpha-D-glucose = beta-D-glucose [RHEA:10264]
